Organism: Fragaria vesca
Source: MapMan bin assignment (PLAZA 5.0)

Genes assigned to this bin (2):
- FvH4_3g01090
- FvH4_3g23530

MapMan bin: Chromatin organisation > nucleosome remodeling > SWI/SNF chromatin remodeling complexes > BAF-type modules > component BCL7B
Identifier: 12.4.1.2.3
Parent bin: Chromatin organisation > nucleosome remodeling > SWI/SNF chromatin remodeling complexes > BAF-type modules
